MapMan bin: RNA biosynthesis > RNA polymerase II-dependent transcription > transcription initiation > TFIIh basal transcription factor complex > core module > component TFB2
Species: Zea mays
Database: MapMan bin assignment (PLAZA 5.0)
Identifier: 15.3.3.5.1.5
Parent bin: RNA biosynthesis > RNA polymerase II-dependent transcription > transcription initiation > TFIIh basal transcription factor complex > core module

Genes assigned to this bin (1):
- LOC103645755 (general transcription and DNA repair factor IIH subunit TFB2)
